RNA biosynthesis > RNA polymerase II-dependent transcription > transcription co-activation > MEDIATOR complex > head module > component MED18
Cucumis sativus L., MapMan bin assignment (PLAZA 5.0)

Identifier: 15.3.4.4.1.5
Parent bin: RNA biosynthesis > RNA polymerase II-dependent transcription > transcription co-activation > MEDIATOR complex > head module

Genes assigned to this bin (1):
- CsaV3_2G028360
